tRNA modification in Sporolactobacillus terrae DRG1

Genome GCF_004014985.1 (Bacilli); 36 of 67 orthologous groups present.

- DusA, tRNA-dihydrouridine synthase (COG0042; EC 1.3.1.91): C0679_RS00445 (WP_128165934.1, 330 aa), C0679_RS12560 (WP_010026442.1, 320 aa)
  (1) 5,6-dihydrouridine(20) in tRNA + NADP(+) = uridine(20) in tRNA + NADPH + H(+). (2) 5,6-dihydrouridine(20) in tRNA + NAD(+) = uridine(20) in tRNA + NADH + H(+)
- MiaA, tRNA A37 N6-isopentenylltransferase MiaA (COG0324; EC 2.5.1.75): C0679_RS07120 (WP_028977708.1, 316 aa)
  adenosine(37) in tRNA + dimethylallyl diphosphate = N(6)-dimethylallyladenosine(37) in tRNA + diphosphate
- MiaB, tRNA A37 methylthiotransferase MiaB (COG0621; EC 2.8.4.3): C0679_RS06935 (WP_028975740.1, 494 aa), C0679_RS09335 (WP_028982545.1, 448 aa)
  N(6)-dimethylallyladenosine(37) in tRNA + (sulfur carrier)-SH + AH2 + 2 S-adenosyl-L-methionine = 2-methylsulfanyl-N(6)-dimethylallyladenosine(37) in tRNA + (sulfur carrier)-H + 5'-deoxyadenosine + L-methionine + A + S-adenosyl-L-homocysteine + 2 H(+)
- TsaB, tRNA A37 threonylcarbamoyladenosine modification protein TsaB (COG1214): C0679_RS13335 (WP_128167155.1, 229 aa)
- TsaC, tRNA A37 threonylcarbamoyladenosine synthetase subunit TsaC/SUA5/YrdC (COG0009; EC 2.7.7.87): C0679_RS14000 (WP_028977997.1, 347 aa)
  L-threonine + hydrogencarbonate + ATP = L-threonylcarbamoyladenylate + diphosphate + H2O
- TsaD, tRNA A37 threonylcarbamoyltransferase TsaD (COG0533; EC 2.3.1.234): C0679_RS13325 (WP_028977641.1, 342 aa)
  L-threonylcarbamoyladenylate + adenosine(37) in tRNA = N(6)-L-threonylcarbamoyladenosine(37) in tRNA + AMP + H(+)
- TsaE, tRNA A37 threonylcarbamoyladenosine biosynthesis protein TsaE (COG0802): C0679_RS13340 (WP_028984075.1, 155 aa)
- TrmB, tRNA G46 N7-methylase TrmB (COG0220; EC 2.1.1.33): C0679_RS10465 (WP_028976375.1, 213 aa)
  guanosine(46) in tRNA + S-adenosyl-L-methionine = N(7)-methylguanosine(46) in tRNA + S-adenosyl-L-homocysteine
- TrmD, tRNA G37 N-methylase TrmD (COG0336; EC 2.1.1.228): C0679_RS06515 (WP_028977936.1, 247 aa)
  guanosine(37) in tRNA + S-adenosyl-L-methionine = N(1)-methylguanosine(37) in tRNA + S-adenosyl-L-homocysteine + H(+)
- MnmA, tRNA U34 2-thiouridine synthase MnmA/TrmU, contains the PP-loop ATPase domain (COG0482; EC 2.8.1.13): C0679_RS09555 (WP_028976726.1, 378 aa)
  S-sulfanyl-L-cysteinyl-[protein] + uridine(34) in tRNA + AH2 + ATP = 2-thiouridine(34) in tRNA + L-cysteinyl-[protein] + A + AMP + diphosphate + H(+)
- MnmE, tRNA U34 5-carboxymethylaminomethyl modifying GTPase MnmE/TrmE (COG0486): C0679_RS15330 (WP_028978134.1, 459 aa)
- MnmG, tRNA U34 5-carboxymethylaminomethyl modifying enzyme MnmG/GidA (COG0445): C0679_RS15325 (WP_028978133.1, 629 aa)
- PcnB, tRNA nucleotidyltransferase/poly(A) polymerase (COG0617; EC 2.7.7.72): C0679_RS07770 (WP_028975584.1, 404 aa)
  a tRNA precursor + 2 CTP + ATP = a tRNA with a 3' CCA end + 3 diphosphate
- QueA, S-adenosylmethionine:tRNA-ribosyltransferase-isomerase (queuine synthetase) (COG0809; EC 2.4.99.17): C0679_RS09710 (WP_028976699.1, 348 aa)
  7-aminomethyl-7-carbaguanosine(34) in tRNA + S-adenosyl-L-methionine = epoxyqueuosine(34) in tRNA + adenine + L-methionine + 2 H(+)
- QueC, 7-cyano-7-deazaguanine synthase (queuosine biosynthesis) (COG0603; EC 6.3.4.20): C0679_RS01630 (WP_028976948.1, 231 aa)
  7-carboxy-7-carbaguanine + NH4(+) + 2 ATP = 7-cyano-7-carbaguanine + 2 AMP + 2 diphosphate + 2 H(+)
- QueE, 7-carboxy-7-deazaguanine synthase NrdG/QueE (COG0602; EC:4.3.99.3): C0679_RS13700 (WP_028978053.1, 167 aa), C0679_RS15070 (WP_197021179.1, 177 aa)
  6-carboxy-5,6,7,8-tetrahydropterin + H(+) = 7-carboxy-7-carbaguanine + NH4(+)
- QueFC, NADPH-dependent 7-cyano-7-deazaguanine reductase QueF, C-terminal domain (COG0780; EC 1.7.1.13): C0679_RS01625 (WP_028976947.1, 161 aa)
  7-aminomethyl-7-carbaguanine + 2 NADP(+) = 7-cyano-7-carbaguanine + 2 NADPH + 3 H(+)
- QueG, Epoxyqueuosine reductase QueG (queuosine biosynthesis) (COG1600; EC 1.17.99.6): C0679_RS01205 (WP_028983197.1, 385 aa)
  epoxyqueuosine(34) in tRNA + AH2 = queuosine(34) in tRNA + A + H2O
- SpoU, tRNA G18 (ribose-2'-O)-methylase SpoU (COG0566; EC 2.1.1.34): C0679_RS00565 (WP_028977322.1, 245 aa), C0679_RS10140 (WP_037563298.1, 252 aa)
  guanosine(18) in tRNA + S-adenosyl-L-methionine = 2'-O-methylguanosine(18) in tRNA + S-adenosyl-L-homocysteine + H(+)
- TadA, tRNA(Arg) A34 adenosine deaminase TadA (COG0590; EC 3.5.4.33): C0679_RS00125 (WP_028978157.1, 162 aa)
  adenosine(34) in tRNA + H2O + H(+) = inosine(34) in tRNA + NH4(+)
- RluF, tRNA(Tyr)-35 pseudouridylate synthase RluF (COG1187): C0679_RS08215 (WP_028976288.1, 241 aa)
- Tgt, Queuine/archaeosine tRNA-ribosyltransferase (COG0343; EC 2.4.2.29): C0679_RS09705 (WP_128166822.1, 381 aa)
  7-aminomethyl-7-carbaguanine + guanosine(34) in tRNA = 7-aminomethyl-7-carbaguanosine(34) in tRNA + guanine
- TilS, tRNA(Ile)-lysidine synthase TilS/MesJ or tRNA-C32 2-thiocytidine synthase TtcA (COG0037; EC 6.3.4.19;EC 2.8.1.-): C0679_RS00400 (WP_028977203.1, 478 aa)
  cytidine(34) in tRNA(Ile2) + L-lysine + ATP = lysidine(34) in tRNA(Ile2) + AMP + diphosphate + H(+)
- TmcAL, tRNA(Met) C34-N4-acetylcytidine synthase TmcAL (COG1323; EC 6.3.4.-): C0679_RS06130 (WP_028977866.1, 414 aa)
- Trm4, tRNA-C34 or C48 C5-methylase Trm4/Trm9 (COG0144; EC:2.1.1.229;EC 2.1.1.-): C0679_RS06395 (WP_128166588.1, 451 aa), C0679_RS11710 (WP_028977005.1, 458 aa)
  5-(carboxymethyl)uridine(34) in tRNA + S-adenosyl-L-methionine = 5-(2-methoxy-2-oxoethyl)uridine(34) in tRNA + S-adenosyl-L-homocysteine
- TrmA, tRNA/tmRNA/rRNA uracil-C5-methylase, TrmA/RlmC/RlmD family (COG2265; EC 2.1.1.35;EC 2.1.1.189;EC 2.1.1.190): C0679_RS12635 (WP_128167032.1, 457 aa)
  uridine(54) in tRNA + S-adenosyl-L-methionine = 5-methyluridine(54) in tRNA + S-adenosyl-L-homocysteine + H(+); uridine(747) in 23S rRNA + S-adenosyl-L-methionine = 5-methyluridine(747) in 23S rRNA + S-adenosyl-L-homocysteine + H(+); uridine(1939) in 23S rRNA + S-adenosyl-L-methionine = 5-methyluridine(1939) in 23S rRNA + S-adenosyl-L-homocysteine + H(+)
- TrmFO, Folate-dependent tRNA-U54 methylase TrmFO/GidA (COG1206; EC 2.1.1.74): C0679_RS06555 (WP_028977944.1, 435 aa)
  (1) uridine(54) in tRNA + (6R)-5,10-methylene-5,6,7,8-tetrahydrofolate + NADH + H(+) = 5-methyluridine(54) in tRNA + (6S)-5,6,7,8-tetrahydrofolate + NAD(+). (2) uridine(54) in tRNA + (6R)-5,10-methylene-5,6,7,8-tetrahydrofolate + NADPH + H(+) = 5-methyluridine(54) in tRNA + (6S)-5,6,7,8-tetrahydrofolate + NADP(+)
- CmoM, tRNA-U34 5-carboxymethoxyuridine methylase CmoM (COG2227; EC:2.1.1.-): C0679_RS07600 (WP_081791683.1, 416 aa)
- TapT, tRNA-U47 aminocarboxypropyltransferase TapT (COG1187; EC:2.5.1.25): C0679_RS08215 (WP_028976288.1, 241 aa)
  a uridine in tRNA + S-adenosyl-L-methionine = a 3-[(3S)-3-amino-3-carboxypropyl]uridine in tRNA + S-methyl-5'-thioadenosine + H(+)
- TrmK, tRNA-A22 N1-methylase (COG2384; EC 2.1.1.217): C0679_RS09235 (WP_128166763.1, 246 aa)
  adenosine(22) in tRNA + S-adenosyl-L-methionine = N(1)-methyladenosine(22) in tRNA + S-adenosyl-L-homocysteine + H(+)
- TrmL, tRNA(Leu) C34 or U34 (ribose-2'-O)-methylase TrmL, contains SPOUT domain (COG0219; EC 2.1.1.207): C0679_RS10940 (WP_028975960.1, 157 aa)
  (1) cytidine(34) in tRNA + S-adenosyl-L-methionine = 2'-O-methylcytidine(34) in tRNA + S-adenosyl-L-homocysteine + H(+). (2) 5-carboxymethylaminomethyluridine(34) in tRNA(Leu) + S-adenosyl-L-methionine = 5-carboxymethylaminomethyl-2'-O-methyluridine(34) in tRNA(Leu) + S-adenosyl-L-homocysteine + H(+)
- TrmN6, tRNA1(Val) A37 N6-methylase TrmN6 (COG4123; EC 2.1.1.223): C0679_RS00255 (WP_128165930.1, 245 aa)
  adenosine(37) in tRNA1(Val) + S-adenosyl-L-methionine = N(6)-methyladenosine(37) in tRNA1(Val) + S-adenosyl-L-homocysteine + H(+)
- TrmR, tRNA 5-hydroxyU34 O-methylase TrmR/YrrM (COG4122; EC 2.1.1.-): C0679_RS09505 (WP_223362567.1, 224 aa)
- Trm14, tRNA-G6 N2-methylase Trm14 (COG0116; EC 2.1.1.256): C0679_RS07560 (WP_128166713.1, 378 aa)
  guanosine(6) in tRNA + S-adenosyl-L-methionine = N(2)-methylguanosine(6) in tRNA + S-adenosyl-L-homocysteine + H(+)
- TruA, tRNA-U38,U39,U40 pseudouridine synthase TruA (COG0101; EC 5.4.99.12): C0679_RS00825 (WP_128165939.1, 246 aa), C0679_RS14350 (WP_028976168.1, 245 aa)
  uridine(38/39/40) in tRNA = pseudouridine(38/39/40) in tRNA
- TruB, tRNA-U55 pseudouridine synthase TruB (COG0130; EC 5.4.99.25): C0679_RS06815 (WP_028977660.1, 307 aa)
  uridine(55) in tRNA = pseudouridine(55) in tRNA
Not found in this genome: MiaE (COG4445), TcdA (COG1179), Bud32 (COG3642), Pcc1 (COG2892), Trm11 (COG1041), MnmC (COG4121), QueD (COG0720), CCA1 (COG1746), Cgi121 (COG1617), Gcd14 (COG2519), Pus10 (COG1258), SEN2 (COG1676), SelU (COG2603), Tan1 (COG1818), Thg1 (COG4021), TiaS (COG1571), TmcA (COG1444), Trl1 (COG5324), Trm5 (COG2520), Trm7 (COG0293), TrmJ (COG0565), Dcm (COG0270), CmoB (COG0500), TrmO (COG1720), TrmY (COG1901), Trm1 (COG1867), Trm10 (COG2419), TruD (COG0585), Tyw1 (COG0731), Tyw3 (COG1590),  (COG2117)
